A KEGG organism pathway
Organism: Crotalus tigris (Tiger rattlesnake) (Eukaryotes > Animals > Reptiles > Squamata)
The steps and any description are KEGG's general ones. This genome's genes are matched to them by orthology.

[Interactions and regulation (reference wiring, genes placed by orthology)]
- Key: -> activation, -| inhibition, => induced expression, =| repressed expression, --- binding, -+- dissociation, ..> indirect effect, -/- lost interaction, ... state change.
- RAB5A/RAB5B/120303563 [RAB5C] --- PIK3C3
- RAB7A/RAB7B/120301425 [RAB7A] --- RILP
- RILP --- the complex of DYNC1H1 group (DYNC1H1, DYNC2H1, DYNC1I1, DYNC1I2, DYNC1LI2, DYNC1LI1, DYNC2LI1, DYNLL1, DYNLL2, DYNLRB1, DYNLRB2, DYNLT3, DYNLT1) + DCTN1 group (DCTN1, DCTN2, DCTN3, DCTN4, DCTN5, DCTN6, ACTR1A, ACTR10, 120318804 [ACTR1], 120318917 [ACTR1])
- the complex of DYNC1H1 group + DCTN1 group --- the complex of TUBA4A group (TUBA4A, 120297008 [TUBA], 120306154 [TUBA], 120306155 [TUBA], 120306157 [TUBA], 120308500 [TUBA], 120308994 [TUBA], 120309009 [TUBA], 120318339 [TUBA], 120318832 [TUBA], 120319063 [TUBA], 120319152 [TUBA]) + TUBB6 group (TUBB6, TUBB2A, TUBB4B, TUBB, 120306175 [TUBB], 120307612 [TUBB], 120317706 [TUBB])
- RAB7A/RAB7B/120301425 [RAB7A] --- FYCO1/RUFY4
- FYCO1/RUFY4 --- KIF5C group (KIF5C, KIF5B, KIF5A, KLC4, KLC3, KLC2, KLC1)
- KIF5C group --- the complex of TUBA4A group + TUBB6 group
- ARL8B/ARL8A --- PLEKHM2
- PLEKHM2 -> KIF5C group
- the complex of EXOC7 + EXOC2 + EXOC5 --- EXOC4
- PLEKHM2 -| RAB9A/RAB9B
- RAB9A/RAB9B --- GCC2
- GCC2 --- STX10
- PFN1 group (PFN1, PFN4, PFN3, PFN2) -> ACTG1/ACTB/120305545 [ACTB_G1] (indirect effect)
- FLNA -> ACTG1/ACTB/120305545 [ACTB_G1] (indirect effect)
- ANXA2 --- AHNAK
- AHNAK --- ACTG1/ACTB/120305545 [ACTB_G1]
- RALA -> the complex of EXOC2 + EXOC4 + EXOC5
- ARHGEF26 -> RHOG/120313216 [RHOG]
- RHOG/120313216 [RHOG] -> ELMO1/ELMO2
- CDC42 -> NOD1; PAK1/PAK3 (indirect effect)
- PAK1/PAK3 -> MYO6; RAF1 (phosphorylation)
- MYO6 -> PIK3CB group (PIK3CB, PIK3CA, PIK3CD, PIK3CG, PIK3C2B, PIK3C2A, 120299739 [PIK3CA_B_D]) (indirect effect)
- PIK3CB group is linked to CYTH2 group (CYTH2, CYTH1, CYTH3, 120303011 [CYTH]) via Phosphatidylinositol-3,4,5-trisphosphate
- PIK3CB group is linked to SNX33/SNX18/SNX9 via 1-Phosphatidyl-1D-myo-inositol 3,4-bisphosphate
- SNX33/SNX18/SNX9 -> WASL; DNM2 (indirect effect)
- CYTH2 group -> ARF6/120317191 [ARF6]
- ARF6/120317191 [ARF6] -> ARF1
- ARF1 -> the complex of WASF3/120299627 [WASF3] + ABI1 + BRK1 + NCKAP1/NCKAP1L + CYFIP1/CYFIP2
- the complex of WASF3/120299627 [WASF3] + ABI1 + BRK1 + NCKAP1/NCKAP1L + CYFIP1/CYFIP2 -> ACTR2 group (ACTR2, ACTR3, ACTR3B, ARPC5L, ARPC5, ARPC4, ARPC3, ARPC1A, ARPC1B, ARPC2)
- ACTR2 group -> ACTG1/ACTB/120305545 [ACTB_G1]
- RAF1 -> MAP2K1/MAP2K2 (phosphorylation)
- MAP2K1/MAP2K2 -> MAPK1/120304407 [ERK] (phosphorylation)
- MAPK1/120304407 [ERK] -> FOS/JUN
- FOS/JUN => TNF; IL1B; IL6; 120302722 [IL8]
- NOD1 -> RIPK2/120312719 [RIPK2]
- RIPK2/120312719 [RIPK2] -> the complex of NFKB1 + RELA (indirect effect)
- the complex of NFKB1 + RELA => TNF; IL1B; IL6; 120302722 [IL8]
- RHOA/120297613 [RHOA] -> ROCK2
- RHOA/120297613 [RHOA] -> NOD1 (indirect effect)
- ROCK2 -> FHOD1; MYL2 group (MYL2, MYL5, MYL7, MYL9, MYL10, MYL12B, MYL11) (phosphorylation)
- RAC1 -> NOD1; PAK1/PAK3 (indirect effect)
- RAC1 -> the complex of WASF3/120299627 [WASF3] + ABI1 + BRK1 + NCKAP1/NCKAP1L + CYFIP1/CYFIP2
- HSP90AB1/HSP90AA1/HSP90B1 -> RIPK2/120312719 [RIPK2]
- CSE1L -> KPNA3/KPNA4/120298752 [KPNA1]
- KPNA3/KPNA4/120298752 [KPNA1] -> the complex of NFKB1 + RELA
- PKN1 -| the complex of NFKB1 + RELA (indirect effect)
- the complex of LY96 + TLR4 -> the complex of MYD88/120319898 [MYD88] + TIRAP
- the complex of MYD88/120319898 [MYD88] + TIRAP -> IRAK1/IRAK4
- IRAK1/IRAK4 -> TRAF6
- TRAF6 -> the complex of MAP3K7 + TAB1/TAB2/TAB3
- the complex of MAP3K7 + TAB1/TAB2/TAB3 -> the complex of IKBKB + CHUK + IKBKG; MAP2K3/MAP2K6; MAP2K4/MAP2K7 (phosphorylation)
- the complex of IKBKB + CHUK + IKBKG -> NFKBIA; RPS3 (phosphorylation)
- NFKBIA -+- the complex of NFKB1 + RELA
- RPS3 -> the complex of NFKB1 + RELA
- MAP2K4/MAP2K7 -> MAPK9/MAPK8/120307740 [JNK] (phosphorylation)
- MAPK9/MAPK8/120307740 [JNK] -> FOS/JUN (phosphorylation)
- MAP2K3/MAP2K6 -> MAPK1/120304407 [ERK]; MAPK13 group (MAPK13, MAPK14, MAPK11, MAPK12) (phosphorylation)
- MAPK13 group -> FOS/JUN
- the complex of TLR2/120314888 [TLR2] + 120309812 [TLR6] -> the complex of MYD88/120319898 [MYD88] + TIRAP
- the complex of MYD88/120319898 [MYD88] + TIRAP -> IRAK1/IRAK4
- the complex of SKP1 + FBXO22 -> NFKBIA (ubiquitination)
- TLR5/120314894 [TLR5] -> MYD88/120319898 [MYD88]
- MYD88/120319898 [MYD88] -> IRAK1/IRAK4
- HRAS -> RAF1
- CTNNB1 -> TCF7 group (TCF7, TCF7L1, TCF7L2, LEF1)
- TCF7 group => MYC
- TNF -> 120318665 [TNFRSF1A]
- 120318665 [TNFRSF1A] -> the complex of TRADD + TRAF2 + RIPK1 + 120297720 [BIRC2_3]
- the complex of TRADD + TRAF2 + RIPK1 + 120297720 [BIRC2_3] -> the complex of MAP3K7 + TAB1/TAB2/TAB3; FADD
- the complex of TRADD + TRAF2 + RIPK1 + 120297720 [BIRC2_3] -> 120314856 [RIPK3] (phosphorylation)
- 120314856 [RIPK3] -> MLKL (phosphorylation)
- GAPDH -> the complex of TRADD + TRAF2 + RIPK1 + 120297720 [BIRC2_3]
- RHOB/RHOH -> AKT1/AKT2/AKT3 (indirect effect)
- AKT1/AKT2/AKT3 -| CASP3 (indirect effect)
- TRAF6 -| BCL2 (indirect effect)
- TRAF6 -> BAK1 (indirect effect)
- BAK1 -> 120306328 [CYC] (indirect effect)
- NAIP -> NLRC4
- NLRC4 -> 120309235 [CASP1]
- 120309235 [CASP1] -> 120309235 [CASP1] (indirect effect)
- 120309235 [CASP1] -> 120311261 [IL18]; IL1B
- AKT1/AKT2/AKT3 -| 120309235 [CASP1] (indirect effect)
- RAC1 -> 120309235 [CASP1] (indirect effect)
- 120309235 [CASP1] -> 120309235 [CASP1] (indirect effect)

[Genes]
- GAPDH (120306084): glyceraldehyde-3-phosphate dehydrogenase [K00134; EC 1.2.1.12]
- PIK3C3 (120316657): phosphatidylinositol 3-kinase catalytic subunit type 3 isoform X1 [K00914; EC 2.7.1.137]
- 120299739: phosphatidylinositol 4,5-bisphosphate 3-kinase catalytic subunit alpha isoform-like isoform X1 [K00922; EC 2.7.1.153]
- PIK3CB (120308507): phosphatidylinositol 4,5-bisphosphate 3-kinase catalytic subunit beta isoform isoform X1 [K00922; EC 2.7.1.153]
- PIK3CA (120313478): phosphatidylinositol 4,5-bisphosphate 3-kinase catalytic subunit alpha isoform [K00922; EC 2.7.1.153]
- PIK3CD (120319021): phosphatidylinositol 4,5-bisphosphate 3-kinase catalytic subunit delta isoform isoform X1 [K00922; EC 2.7.1.153]
- PIK3C2B (120306882): phosphatidylinositol 4-phosphate 3-kinase C2 domain-containing subunit beta isoform X1 [K00923; EC 2.7.1.154]
- PIK3C2A (120308492): phosphatidylinositol 4-phosphate 3-kinase C2 domain-containing subunit alpha isoform X1 [K00923; EC 2.7.1.154]
- 120309235: caspase-1-like [K01370; EC 3.4.22.36]
- CTNNB1 (120304952): catenin beta-1 isoform X1 [K02105]
- BCL2 (120297252): apoptosis regulator Bcl-2 [K02161]
- CASP3 (120302417): caspase-3 [K02187; EC 3.4.22.56]
- FADD (120314118): FAS-associated death domain protein [K02373]
- NFKB1 (120311338): nuclear factor NF-kappa-B p105 subunit isoform X1 [K02580]
- TCF7 (120305514): transcription factor 7 isoform X1 [K02620]
- HRAS (120302590): GTPase HRas [K02833]
- RIPK1 (120307595): receptor-interacting serine\/threonine-protein kinase 1 isoform X1 [K02861; EC 2.7.11.1]
- RPS3 (120296814): small subunit ribosomal protein S3e [K02985]
- SKP1 (120305515): S-phase kinase-associated protein 1 isoform X1 [K03094]
- TNF (120313450): tumor necrosis factor [K03156]
- 120318665: tumor necrosis factor receptor superfamily member 1A-like [K03158]
- TRADD (120312705): tumor necrosis factor receptor type 1-associated DEATH domain protein [K03171]
- TRAF2 (120308629): TNF receptor-associated factor 2 [K03173; EC 2.3.2.27]
- TRAF6 (120301920): TNF receptor-associated factor 6 [K03175; EC 2.3.2.27]
- TXN2 (120312405): thioredoxin, mitochondrial [K03671]
- HSP90AB1 (120309618): molecular chaperone HtpG [K04079]
- HSP90AA1 (120317853): molecular chaperone HtpG [K04079]
- RAF1 (120307629): RAF proto-oncogene serine/threonine-protein kinase isoform X1 [K04366; EC 2.7.11.1]
- MAP2K1 (120320137): dual specificity mitogen-activated protein kinase kinase 1 [K04368; EC 2.7.12.2]
- MAP2K2 (120305410): dual specificity mitogen-activated protein kinase kinase 2 [K04369; EC 2.7.12.2]
- MAPK1 (120303124): mitogen-activated protein kinase 1 [K04371; EC 2.7.11.24]
- 120304407: mitogen-activated protein kinase 1-like [K04371; EC 2.7.11.24]
- MYC (120304829): myc proto-oncogene protein isoform X1 [K04377]
- FOS (120311766): proto-oncogene c-Fos [K04379]
- RAC1 (120315742): ras-related C3 botulinum toxin substrate 1 [K04392]
- CDC42 (120318942): cell division control protein 42 [K04393]
- CASP7 (120312252): caspase-7 isoform X1 [K04397; EC 3.4.22.60]
- 120314014: caspase-3-like [K04397; EC 3.4.22.60]
- TAB1 (120304658): TAK1-binding protein 1 [K04403]
- TAB2 (120309542): TAK1-binding protein 2 [K04404]
- PAK1 (120320166): serine\/threonine-protein kinase PAK 1 [K04409; EC 2.7.11.1]
- MAP3K7 (120307899): mitogen-activated protein kinase kinase kinase 7 isoform X1 [K04427; EC 2.7.11.25]
- MAP2K4 (120298338): dual specificity mitogen-activated protein kinase kinase 4 isoform X1 [K04430; EC 2.7.12.2]
- MAP2K7 (120304578): dual specificity mitogen-activated protein kinase kinase 7 [K04431; EC 2.7.12.2]
- MAP2K3 (120315718): dual specificity mitogen-activated protein kinase kinase 3 isoform X1 [K04432; EC 2.7.12.2]
- MAP2K6 (120299971): dual specificity mitogen-activated protein kinase kinase 6 [K04433; EC 2.7.12.2]
- FLNA (120301464): filamin-A isoform X1 [K04437]
- 120307740: mitogen-activated protein kinase 10 isoform X1 [K04440; EC 2.7.11.24]
- MAPK9 (120317739): mitogen-activated protein kinase 9 isoform X1 [K04440; EC 2.7.11.24]
- MAPK8 (120319588): mitogen-activated protein kinase 8 isoform X1 [K04440; EC 2.7.11.24]
- MAPK13 (120298965): mitogen-activated protein kinase 13 [K04441; EC 2.7.11.24]
- MAPK14 (120298976): mitogen-activated protein kinase 14 isoform X1 [K04441; EC 2.7.11.24]
- MAPK11 (120306032): mitogen-activated protein kinase 11 isoform X1 [K04441; EC 2.7.11.24]
- MAPK12 (120306038): mitogen-activated protein kinase 12 isoform X1 [K04441; EC 2.7.11.24]
- JUN (120297354): transcription factor AP-1 [K04448]
- AKT1 (120312169): RAC-alpha serine/threonine-protein kinase isoform X1 [K04456; EC 2.7.11.1]
- AKT2 (120316371): RAC-beta serine/threonine-protein kinase isoform X1 [K04456; EC 2.7.11.1]
- AKT3 (120318620): RAC-gamma serine/threonine-protein kinase isoform X1 [K04456; EC 2.7.11.1]
- CHUK (120309925): inhibitor of nuclear factor kappa-B kinase subunit alpha [K04467; EC 2.7.11.10]
- TCF7L1 (120313945): transcription factor 7-like 1 [K04490]
- TCF7L2 (120312245): transcription factor 7-like 2 isoform X1 [K04491]
- LEF1 (120308252): lymphoid enhancer-binding factor 1 isoform X1 [K04492]
- 120297613: transforming protein RhoA-like [K04513]
- RHOA (120303980): transforming protein RhoA [K04513]
- IL1B (120299419): interleukin-1 beta [K04519]
- DCTN1 (120303903): dynactin subunit 1 isoform X1 [K04648]
- TNFSF10 (120305867): tumor necrosis factor ligand superfamily member 10 [K04721]
- MYD88 (120319633): myeloid differentiation primary response protein MyD88 [K04729]
- 120319898: myeloid differentiation primary response protein MyD88 [K04729]
- IRAK1 (120301423): interleukin-1 receptor-associated kinase 1 isoform X1 [K04730; EC 2.7.11.1]
- IRAK4 (120306806): interleukin-1 receptor-associated kinase 4 isoform X1 [K04733; EC 2.7.11.1]
- NFKBIA (120311819): NF-kappa-B inhibitor alpha [K04734]
- RELA (120318476): transcription factor p65 isoform X1 [K04735]
- LY96 (120303004): lymphocyte antigen 96 [K05400]
- TIRAP (120313958): toll-interleukin 1 receptor (TIR) domain-containing adaptor protein [K05403]
- IL6 (120307373): interleukin-6 isoform X1 [K05405]
- 120311261: interleukin 18 [K05482]
- 120305545: actin, clone 302-like [K05692]
- ACTG1 (120309394): actin, cytoplasmic 2 [K05692]
- ACTB (120315823): actin, cytoplasmic 1 [K05692]
- PAK3 (120316249): serine\/threonine-protein kinase PAK 3 isoform X1 [K05733; EC 2.7.11.1]
- CYFIP1 (120297230): cytoplasmic FMR1 interacting protein [K05749]
- CYFIP2 (120318146): cytoplasmic FMR1 interacting protein [K05749]
- NCKAP1 (120298613): NCK-associated protein 1 [K05750]
- NCKAP1L (120308542): NCK-associated protein 1 [K05750]
- BRK1 (120303993): chromosome 3 open reading frame 10 [K05752]
- ARPC5L (120298866): actin-related protein 2\/3 complex subunit 5-like protein [K05754]
- ARPC5 (120314963): actin-related protein 2\/3 complex subunit 5 [K05754]
- ARPC4 (120313349): actin-related protein 2\/3 complex subunit 4 [K05755]
- ARPC3 (120316728): actin-related protein 2\/3 complex subunit 3 isoform X1 [K05756]
- ARPC1A (120315702): actin-related protein 2\/3 complex subunit 1A [K05757]
- ARPC1B (120315703): actin-related protein 2\/3 complex subunit 1B [K05757]
- ARPC2 (120307914): actin-related protein 2\/3 complex subunit 2 [K05758]
- PFN1 (120299707): profilin-1 [K05759]
- PFN4 (120303982): profilin-4 [K05759]
- PFN3 (120307196): profilin-3 [K05759]
- PFN2 (120314682): profilin-2 [K05759]
- PKN1 (120310598): serine\/threonine-protein kinase N1 isoform X1 [K06071; EC 2.7.11.13]
- 120299627: wiskott-Aldrich syndrome protein family member 3-like isoform X1 [K06083]
- WASF3 (120313988): wiskott-Aldrich syndrome protein family member 3 isoform X1 [K06083]
- EXOC4 (120299683): exocyst complex component 4 [K06111]
- PTPRC (120301894): receptor-type tyrosine-protein phosphatase C isoform X1 [K06478; EC 3.1.3.48]
- EXOC7 (120301156): exocyst complex component 7 [K07195]
- IKBKB (120318799): inhibitor of nuclear factor kappa-B kinase subunit beta [K07209; EC 2.7.11.10]
- IKBKG (120301305): NF-kappa-B essential modulator isoform X1 [K07210]
- 120297008: tubulin alpha-8 chain [K07374]
- 120306154: tubulin alpha-1B chain [K07374]
- 120306155: tubulin alpha-1A chain-like [K07374]
- 120306157: tubulin alpha-1C chain [K07374]
- 120308500: tubulin alpha-3 chain [K07374]
- 120308994: tubulin alpha-3 chain isoform X1 [K07374]
- 120309009: tubulin alpha-3 chain-like [K07374]
- TUBA4A (120318329): tubulin alpha-4A chain [K07374]
- 120318339: tubulin alpha-1D chain [K07374]
- 120318832: tubulin alpha-1C chain-like [K07374]
- 120319063: tubulin alpha-8 chain-like isoform X1 [K07374]
- 120319152: tubulin alpha-8 chain isoform X1 [K07374]
- 120306175: tubulin beta-4B chain-like [K07375]
- TUBB6 (120306285): tubulin beta-6 chain [K07375]
- 120307612: tubulin beta-2 chain [K07375]
- TUBB2A (120307618): tubulin beta-2A chain [K07375]
- TUBB4B (120308614): tubulin beta-4B chain [K07375]
- TUBB (120314240): tubulin beta chain [K07375]
- 120317706: tubulin beta-6 chain [K07375]
- RALA (120305247): Ras-related protein Ral-A [K07834]
- RHOB (120311388): Ras homolog gene family, member B [K07856]
- 120313216: Ras homolog gene family, member G [K07863]
- RHOG (120315059): Ras homolog gene family, member G [K07863]
- RHOJ (120297188): Ras homolog gene family, member J [K07864]
- RHOH (120299931): Ras homolog gene family, member H [K07873]
- RAB5A (120310459): Ras-related protein Rab-5A [K07887]
- RAB5B (120300587): Ras-related protein Rab-5B [K07888]
- 120303563: Ras-related protein Rab-5C [K07889]
- 120301425: ras-related protein Rab-7a-like isoform X1 [K07897; EC 3.6.5.2]
- RAB7A (120308932): ras-related protein Rab-7a [K07897; EC 3.6.5.2]
- RAB7B (120320046): ras-related protein Rab-7b [K07898]
- RAB9A (120306502): Ras-related protein Rab-9A [K07899]
- RAB9B (120313239): Ras-related protein Rab-9B [K07900]
- ARF1 (120318041): ADP-ribosylation factor 1/2 [K07937]
- ARF6 (120301841): ADP-ribosylation factor 6 [K07941]
- 120317191: ADP-ribosylation factor 6 [K07941]
- ARL8B (120299112): ADP-ribosylation factor-like protein 8 [K07955]
- ARL8A (120301766): ADP-ribosylation factor-like protein 8 [K07955]
- NOD1 (120305004): nucleotide-binding oligomerization domain-containing protein 1 [K08727]
- 120306328: cytochrome c [K08738]
- RIPK2 (120309463): receptor-interacting serine\/threonine-protein kinase 2 [K08846; EC 2.7.11.1]
- 120312719: receptor-interacting serine\/threonine-protein kinase 2-like [K08846; EC 2.7.11.1]
- 120314856: receptor-interacting serine\/threonine-protein kinase 3-like [K08847; EC 2.7.11.1]
- MLKL (120312664): mixed lineage kinase domain-like protein [K08849; EC 2.7.11.1]
- HSP90B1 (120305873): heat shock protein 90kDa beta [K09487]
- 120302722: interleukin 8 [K10030]
- TLR2 (120309597): toll-like receptor 2 [K10159]
- 120314888: toll-like receptor 2 [K10159]
- TLR4 (120298812): toll-like receptor 4 [K10160]
- TLR5 (120307207): toll-like receptor 5 [K10168]
- 120314894: toll-like receptor 5 [K10168]
- 120309812: toll-like receptor 6 isoform X1 [K10169]
- FBXO22 (120305567): F-box protein 22 [K10302]
- MYL2 (120316716): myosin regulatory light chain 2, ventricular/cardiac muscle isoform [K10351]
- MYO6 (120309431): unconventional myosin-VI isoform X1 [K10358]
- KIF5C (120301141): kinesin heavy chain [K10396; EC 5.6.1.3]
- KIF5B (120308270): kinesin-1 heavy chain isoform X1 [K10396; EC 5.6.1.3]
- KIF5A (120319365): kinesin heavy chain isoform X1 [K10396; EC 5.6.1.3]
- KLC4 (120299605): kinesin light chain 4 isoform X1 [K10407]
- KLC3 (120316469): kinesin light chain 3 [K10407]
- KLC2 (120316954): kinesin light chain 2 [K10407]
- KLC1 (120319751): kinesin light chain 1 isoform X1 [K10407]
- DYNC1H1 (120317863): cytoplasmic dynein 1 heavy chain 1 isoform X1 [K10413]
- DYNC2H1 (120313885): cytoplasmic dynein 2 heavy chain 1 isoform X1 [K10414]
- DYNC1I1 (120307142): cytoplasmic dynein 1 intermediate chain 1 isoform X1 [K10415]
- DYNC1I2 (120316327): cytoplasmic dynein 1 intermediate chain 2 isoform X1 [K10415]
- DYNC1LI2 (120300890): cytoplasmic dynein 1 light intermediate chain 2 [K10416]
- DYNC1LI1 (120305018): cytoplasmic dynein 1 light intermediate chain 1 [K10416]
- DYNC2LI1 (120314532): cytoplasmic dynein 2 light intermediate chain 1 isoform X1 [K10417]
- DYNLL1 (120297913): dynein light chain 1, cytoplasmic [K10418]
- DYNLL2 (120301230): dynein light chain 2, cytoplasmic [K10418]
- DYNLRB1 (120299195): dynein light chain roadblock-type 1 isoform X1 [K10419]
- DYNLRB2 (120312579): dynein light chain roadblock-type 2 [K10419]
- DYNLT3 (120301876): dynein light chain Tctex-type 3 [K10420]
- DYNLT1 (120314809): dynein light chain Tctex-type 1 [K10420]
- DCTN2 (120319361): dynactin subunit 2 isoform X1 [K10424]
- DCTN3 (120313464): dynactin subunit 3 [K10425]
- DCTN4 (120306887): dynactin subunit 4 isoform X1 [K10426]
- DCTN5 (120310844): dynactin subunit 5 [K10427]
- DCTN6 (120308739): dynactin subunit 6 [K10428]
- ELMO1 (120305258): engulfment and cell motility protein 1 [K12366]
- MYL5 (120315407): myosin light chain 5 [K12753]
- MYL7 (120313943): myosin regulatory light chain 2, atrial isoform isoform X1 [K12754]
- MYL9 (120299172): myosin regulatory light polypeptide 9 [K12755]
- MYL10 (120303975): myosin regulatory light chain 10 isoform X1 [K12756]
- MYL12B (120311480): myosin regulatory light chain 12B isoform X1 [K12757]
- MYL11 (120302267): myosin regulatory light chain 2, skeletal muscle isoform [K12758]
- TAB3 (120301859): TAK1-binding protein 3 [K12793]
- NLRC4 (120312083): NLR family CARD domain-containing protein 4 [K12805]
- NAIP (120297738): baculoviral IAP repeat-containing protein 1 [K12807]
- ARHGEF26 (120314653): Rho guanine nucleotide exchange factor 26 [K13744]
- RILP (120319399): Rab-interacting lysosomal protein [K13883]
- BAK1 (120298931): Bcl-2 homologous antagonist/killer [K14021]
- PLEKHM2 (120318950): pleckstrin homology domain-containing family M member 2 [K15348]
- 120297720: baculoviral IAP repeat-containing protein 3-like isoform X1 [K16060]
- ACTR1A (120316270): alpha-centractin [K16575]
- 120318804: beta-centractin [K16575]
- 120318917: beta-centractin [K16575]
- ACTR10 (120298077): actin-related protein 10 [K16576]
- ANXA2 (120306579): annexin A2 [K17092]
- ACTR2 (120307853): actin-related protein 2 [K17260]
- ROCK2 (120302849): rho-associated protein kinase 2 isoform X1 [K17388; EC 2.7.11.39]
- EXOC2 (120309678): exocyst complex component 2 [K17637]
- SNX33 (120308174): sorting nexin-9/18/33 [K17923]
- SNX18 (120313665): sorting nexin-9/18/33 [K17923]
- SNX9 (120314799): sorting nexin-9/18/33 [K17923]
- CSE1L (120311583): exportin-2 (importin alpha re-exporter) [K18423]
- 120303011: cytohesin [K18441]
- CYTH2 (120304491): cytohesin [K18441]
- CYTH1 (120308756): cytohesin [K18441]
- CYTH3 (120315767): cytohesin [K18441]
- ACTR3 (120301250): actin-related protein 3 [K18584]
- ACTR3B (120310332): actin-related protein 3B isoform X1 [K18584]
- ELMO2 (120307566): engulfment and cell motility protein 2 [K18985]
- EXOC5 (120298132): exocyst complex component 5 [K19984]
- VPS11 (120301941): vacuolar protein sorting-associated protein 11 homolog [K20179]
- VPS16 (120319722): vacuolar protein sorting-associated protein 16 homolog [K20180]
- VPS18 (120299242): vacuolar protein sorting-associated protein 18 homolog [K20181]
- VPS33A (120316745): vacuolar protein sorting-associated protein 33A [K20182]
- VPS39 (120300384): vam6/Vps39-like protein isoform X1 [K20183]
- VPS41 (120305250): vacuolar protein sorting-associated protein 41 homolog isoform X1 [K20184]
- GCC2 (120302823): GRIP and coiled-coil domain-containing protein 2 [K20282]
- PIK3CG (120313008): phosphatidylinositol 4,5-bisphosphate 3-kinase catalytic subunit gamma isoform isoform X1 [K21289; EC 2.7.1.153]
- FYCO1 (120304970): FYVE and coiled-coil domain-containing protein 1 [K21954]
- RUFY4 (120307912): FYVE and coiled-coil domain-containing protein 1 [K21954]
- 120298171: pleckstrin homology domain-containing family M member 1 [K23282]
- PLEKHM1 (120298509): pleckstrin homology domain-containing family M member 1 isoform X1 [K23282]
- 120298901: pleckstrin homology domain-containing family M member 1 [K23282]
- 120299057: pleckstrin homology domain-containing family M member 1 [K23282]
- DNM2 (120319623): dynamin-2 isoform X1 [K23484; EC 3.6.5.5]
- KPNA3 (120300327): importin subunit alpha-4/3 [K23583]
- KPNA4 (120316009): importin subunit alpha-4/3 [K23583]
- WASL (120301309): neural Wiskott-Aldrich syndrome protein isoform X1 [K23612]
- ABI1 (120314498): abl interactor 1 [K23649]
- AHNAK (120314945): neuroblast differentiation-associated protein AHNAK [K23934]
- ACBD3 (120307231): Golgi resident protein GCP60 [K23935]
- STX10 (120307850): syntaxin 10 [K23937]
- FHOD1 (120312616): FH1\/FH2 domain-containing protein 1 isoform X1 [K23938]
- 120298752: importin subunit alpha-5 [K23940]

This pathway is Salmonella infection - Crotalus tigris (Tiger rattlesnake).
KEGG pathway ctig05132
Class: Human Diseases > Infectious disease: bacterial
